Fluorobenzoate degradation - Luteipulveratus mongoliensis
KEGG pathway lmoi00364
Organism: Luteipulveratus mongoliensis (Prokaryotes > Bacteria > Actinomycetota > Luteipulveratus)
Projected from a reference pathway through KEGG orthologs, so not all of it need apply to this organism.
Class: Metabolism > Xenobiotics biodegradation and metabolism

Reactions
  5-Fluoromuconolactone => 2-Maleylacetate. 5-Fluoromuconolactone + H2O <=> 2-Maleylacetate + Hydrofluoric acid (R08120, EC 3.1.1.45). Catalysed by carboxymethylenebutenolidase: VV02_21825.
  4-Fluoromuconolactone => 2-Maleylacetate. 4-Fluoromuconolactone + H2O <=> 2-Maleylacetate + Hydrofluoric acid (R08121, EC 3.1.1.45). Catalysed by carboxymethylenebutenolidase: VV02_21825.
